Base excision repair - Campylobacter ureolyticus
KEGG pathway cure03410
Organism: Campylobacter ureolyticus (Prokaryotes > Bacteria > Campylobacterota > Campylobacter)
The steps and any description are KEGG's general ones. This genome's genes are matched to them by orthology.
Class: Genetic Information Processing > Replication and repair

Genes:
- nth (CUREO_1158): endonuclease III [K10773; EC 3.2.2.-, 4.2.99.18]
- ung (CUREO_1483): uracil-DNA glycosylase, family 1 [K03648; EC 3.2.2.27]
- CUREO_1118: uracil-DNA glycosylase, family 4 [K21929; EC 3.2.2.27]
- xth (CUREO_0265): exodeoxyribonuclease III (exonuclease III) [K01142; EC 3.1.11.2]
- nfo (CUREO_1519): endonuclease IV [K01151; EC 3.1.21.2]
- recJ (CUREO_0032): single-stranded DNA-specific exonuclease [K07462; EC 3.1.-.-]
- ligA (CUREO_0803): DNA ligase, NAD-dependent [K01972; EC 6.5.1.2]
